Organism: Deinococcus terrestris. Proteins placed by automatic annotation (unreviewed entries).

Sub-pathway: FAD from FMN
Step 1 of 1: FAD synthase (EC 2.7.7.2); riboflavin kinase (EC 2.7.1.26). Genes: F8S09_09585 (A0A7X1TRP0)
  FMN + ATP + H(+) = FAD + diphosphate [RHEA:17237]
  riboflavin + ATP = FMN + ADP + H(+) [RHEA:14357]

Pathway: FAD biosynthesis (cofactor biosynthesis) in Deinococcus terrestris.
